Organism: Saccharum spontaneum
Source: MapMan bin assignment (PLAZA 5.0)

Genes assigned to this bin (3):
- Sspon.01G0024730-1A
- Sspon.01G0024730-2C
- Sspon.01G0024730-3D

MapMan bin: Vesicle trafficking > ER export trafficking > vesicle tethering > TRAPP-I tethering complex > component TRAPPC1/BET5
Identifier: 22.1.3.1.1
Parent bin: Vesicle trafficking > ER export trafficking > vesicle tethering > TRAPP-I tethering complex
